Betaine biosynthesis via choline pathway in Acer yangbiense

Class: Amine and polyamine biosynthesis. Proteins placed by automatic annotation (unreviewed entries).

Sub-pathway: betaine aldehyde from choline (monooxygenase route)
Step 1 of 1: choline monooxygenase (EC 1.14.15.7). Genes: EZV62_012470 (A0A5C7HVG6)
  choline + 2 reduced [2Fe-2S]-[ferredoxin] + O2 + 2 H(+) = betaine aldehyde hydrate + 2 oxidized [2Fe-2S]-[ferredoxin] + H2O [RHEA:17769]
